EMBL GEMs Wigglesworthia glossinidia endosymbiont of Glossina brevipalpis: Transport, Outer Membrane Porin
Organism: Wigglesworthia glossinidia endosymbiont of Glossina brevipalpis
17 reactions and 1 gene.
The model file names no subsystems; reactions are grouped by the subsystem or pathway that their identifiers have in BiGG, VMH, KEGG or MetaCyc, so a group may be only a fragment of its pathway.

1. LalaDgluMdap (tripeptide) transport via diffusion (extracellular to periplasm) (3PEPTtex)
   L-alanine-D-glutamate-meso-2,6-diaminoheptanedioate [extracellular space] <=> L-alanine-D-glutamate-meso-2,6-diaminoheptanedioate [periplasm]

2. D-alanyl-D-alanine (DalaDala) transport via diffusion (extracellular to periplasm) (ALAALAtex)
   D-Alanyl-D-alanine [extracellular space] <=> D-Alanyl-D-alanine [periplasm]

3. GlcNAc-anhMurNAc transport via diffusion (extracellular to periplasm) (ANHGMtex)
   N-Acetyl-D-glucosamine(anhydrous)N-Acetylmuramic acid [extracellular space] <=> N-Acetyl-D-glucosamine(anhydrous)N-Acetylmuramic acid [periplasm]

4. Cobalt (Co+2) transport via diffusion (extracellular to periplasm) (COBALT2tex)
   Co2+ [extracellular space] <=> Co2+ [periplasm]

5. D-Alanine transport via diffusion (extracellular to periplasm) (DALAtex)
   D-Alanine [extracellular space] <=> D-Alanine [periplasm]

6. Glycero-3-phosphoethanolamine transport via diffusion (extracellular to periplasm) (G3PEtex)
   Sn-Glycero-3-phosphoethanolamine [extracellular space] <=> Sn-Glycero-3-phosphoethanolamine [periplasm]

7. Glycerophoglycerol transport via diffusion (extracellular to periplasm) (G3PGtex)
   Glycerophosphoglycerol [extracellular space] <=> Glycerophosphoglycerol [periplasm]

8. Glutathione transport via diffusion (extracellular to periplasm) (GTHRDtex)
   Reduced glutathione [extracellular space] <=> Reduced glutathione [periplasm]

9. H2O transport via diffusion (extracellular to periplasm) (H2Otex)
   H2O [extracellular space] <=> H2O [periplasm]
   Genes: WP_011070215.1 (can also be spontaneous)

10. L-histidine transport via diffusion (extracellular to periplasm) (HIStex)
   L-Histidine [extracellular space] <=> L-Histidine [periplasm]

11. L-isoleucine transport via diffusion (extracellular to periplasm) (ILEtex)
   L-Isoleucine [extracellular space] <=> L-Isoleucine [periplasm]

12. L-leucine transport via diffusion (extracellular to periplasm) (LEUtex)
   L-Leucine [extracellular space] <=> L-Leucine [periplasm]

13. Magnesium (Mg+2) transport via diffusion (extracellular to periplasm) (MG2tex)
   Magnesium [extracellular space] <=> Magnesium [periplasm]

14. Ammonia transport via diffusion (extracellular to periplasm) (NH4tex)
   Ammonium [extracellular space] <=> Ammonium [periplasm]
   Genes: none (spontaneous)

15. Nitrite transport via diffusion (extracellular to periplasm) (NO2tex)
   Nitrite [extracellular space] <=> Nitrite [periplasm]

16. L-serine transport via diffusion (extracellular to periplasm) (SERtex)
   L-Serine [extracellular space] <=> L-Serine [periplasm]

17. L-valine transport via diffusion (extracellular to periplasm) (VALtex)
   L-Valine [extracellular space] <=> L-Valine [periplasm]